Cytoskeleton organisation > microtubular network > microtubule Tubulin heterodimer formation > Augmin gamma-Tubulin Ring Complex recruiting complex > component AUG6
Helianthus annuus, MapMan bin assignment (PLAZA 5.0)

Identifier: 20.1.2.2.6
Parent bin: Cytoskeleton organisation > microtubular network > microtubule Tubulin heterodimer formation > Augmin gamma-Tubulin Ring Complex recruiting complex

Genes assigned to this bin (1):
- HanXRQChr07g0199161
